Organism: Nonomuraea pusilla. Proteins placed by automatic annotation (unreviewed entries).

Sub-pathway: UMP from uracil
Step 1 of 1: uracil phosphoribosyltransferase (EC 2.4.2.9). Genes: upp (SAMN05660976_06739, A0A1H8DJ51)
  UMP + diphosphate = 5-phospho-alpha-D-ribose 1-diphosphate + uracil [RHEA:13017]

Pathway: UMP biosynthesis via salvage pathway (pyrimidine metabolism) in Nonomuraea pusilla.
